Chromatin organisation > nucleosome remodeling > SWR1 chromatin remodeling complex
Digitaria exilis, MapMan bin assignment (PLAZA 5.0)

Identifier: 12.4.4
Parent bin: Chromatin organisation > nucleosome remodeling
Child terms with annotated genes: Chromatin organisation > nucleosome remodeling > SWR1 chromatin remodeling complex > component SWC2 (2); Chromatin organisation > nucleosome remodeling > SWR1 chromatin remodeling complex > component SWC6 (2); Chromatin organisation > nucleosome remodeling > SWR1 chromatin remodeling complex > helicase component RVB (2); Chromatin organisation > nucleosome remodeling > SWR1 chromatin remodeling complex > methylation reader component MBD9 (2); Chromatin organisation > nucleosome remodeling > SWR1 chromatin remodeling complex > SWR1/NuA4-complexes shared module (4)

Chromatin organisation > nucleosome remodeling > SWR1 chromatin remodeling complex > component SWC2 (2):
Dexi6A01G0000220 Dexi6B01G0000110

Chromatin organisation > nucleosome remodeling > SWR1 chromatin remodeling complex > component SWC6 (2):
Dexi9A01G0045920, Dexi9B01G0045220

Chromatin organisation > nucleosome remodeling > SWR1 chromatin remodeling complex > helicase component RVB (2):
Dexi2B01G0030200, Dexi5B01G0032120

Chromatin organisation > nucleosome remodeling > SWR1 chromatin remodeling complex > methylation reader component MBD9 (2):
Dexi1A01G0007360, Dexi1B01G0007170

Chromatin organisation > nucleosome remodeling > SWR1 chromatin remodeling complex > SWR1/NuA4-complexes shared module (4):
Dexi3A01G0017710, Dexi3B01G0018120, Dexi9B01G0048890, DexiUA01G0019450
